S-adenosyl-L-methionine biosynthesis in Spiroplasma alleghenense

Class: Amino-acid biosynthesis. Proteins placed by automatic annotation (unreviewed entries).

Sub-pathway: S-adenosyl-L-methionine from L-methionine
Step 1 of 1: methionine adenosyltransferase (EC 2.5.1.6). Genes: metK (SALLE_v1c06600, A0A345Z401)
  L-methionine + ATP + H2O = S-adenosyl-L-methionine + phosphate + diphosphate [RHEA:21080]
